Pathway: Arginine biosynthesis - Hymenobacter tibetensis
KEGG pathway htb00220
Organism: Hymenobacter tibetensis (Prokaryotes > Bacteria > Bacteroidota > Hymenobacter)
Genes are placed on KEGG's reference pathway by orthology. The organism may not use every step.
Class: Metabolism > Amino acid metabolism

Arginine biosynthesis, glutamate => acetylcitrulline => arginine (module M00845, partly present)
1. L-Glutamate => N-Acetyl-L-glutamate. Reaction R00259. No gene is listed for this step.
2. N-Acetyl-L-glutamate => N-Acetyl-L-glutamate 5-phosphate. ATP + N-Acetyl-L-glutamate <=> ADP + N-Acetyl-L-glutamate 5-phosphate (R02649, EC 2.7.2.8). Catalysed by acetylglutamate kinase: argB (MTX78_06505).
3. N-Acetyl-L-glutamate 5-phosphate => N-Acetyl-L-glutamate 5-semialdehyde. N-Acetyl-L-glutamate 5-semialdehyde + Orthophosphate + NADP+ <=> N-Acetyl-L-glutamate 5-phosphate + NADPH + H+ (R03443, EC 1.2.1.38). Catalysed by N-acetyl-gamma-glutamyl-phosphate reductase: argC (MTX78_06520).
4. N-Acetyl-L-glutamate 5-semialdehyde => N-Acetylornithine. N-Acetylornithine + 2-Oxoglutarate <=> N-Acetyl-L-glutamate 5-semialdehyde + L-Glutamate (R02283, EC 2.6.1.11). Catalysed by acetylornithine/N-succinyldiaminopimelate aminotransferase: MTX78_06525.
5. N-Acetylornithine + Carbamoyl phosphate => N-Acetyl-L-citrulline. Reaction R07245. No gene is listed for this step.
6. N-Acetyl-L-citrulline => L-Citrulline. N-Acetyl-L-citrulline + H2O <=> Acetate + L-Citrulline (R09107, EC 3.5.1.16). Catalysed by acetylornithine deacetylase: MTX78_06500.
7. L-Citrulline + L-Aspartate => N-(L-Arginino)succinate. ATP + L-Citrulline + L-Aspartate <=> AMP + Diphosphate + N-(L-Arginino)succinate (R01954, EC 6.3.4.5). Catalysed by argininosuccinate synthase: argG (MTX78_06515).
8. N-(L-Arginino)succinate => L-Arginine + Fumarate. N-(L-Arginino)succinate <=> Fumarate + L-Arginine (R01086, EC 4.3.2.1). Catalysed by argininosuccinate lyase: argH (MTX78_06495).

Ornithine-ammonia cycle (module M00978, partly present)
1. Ammonia => L-Glutamine. ATP + L-Glutamate + Ammonia <=> ADP + Orthophosphate + L-Glutamine (R00253, EC 6.3.1.2). Catalysed by glutamine synthetase: MTX78_12190.
2. L-Glutamine => Carbamoyl phosphate. 2 ATP + L-Glutamine + HCO3- + H2O <=> 2 ADP + Orthophosphate + L-Glutamate + Carbamoyl phosphate (R00575, EC 6.3.5.5). Catalysed by carbamoyl-phosphate synthase large subunit: carB (MTX78_06545); carbamoyl-phosphate synthase small subunit: carA (MTX78_06530).
3. Carbamoyl phosphate => L-Citrulline. Reaction R01398. No gene is listed for this step.
4. L-Citrulline => N-(L-Arginino)succinate. Reaction R01954 (argG), as in step 7 of module M00845.
5. N-(L-Arginino)succinate => L-Arginine. Reaction R01086 (argH), as in step 8 of module M00845.
6. L-Arginine => CO2 + Ammonia. Reaction R13308. No gene is listed for this step.

Further reactions
* N-Acetylornithine => L-Ornithine. N-Acetylornithine + H2O <=> Acetate + L-Ornithine (R00669, EC 3.5.1.16). Catalysed by acetylornithine deacetylase: MTX78_06500.
* L-Arginine => L-Ornithine + Urea. L-Arginine + H2O <=> L-Ornithine + Urea (R00551, EC 3.5.3.1). Catalysed by arginase: MTX78_13480, MTX78_14530, MTX78_16250.
* L-Glutamate <=> Ammonia. L-Glutamate + NAD+ + H2O <=> 2-Oxoglutarate + Ammonia + NADH + H+ (R00243, EC 1.4.1.3). Catalysed by glutamate dehydrogenase (NAD(P)+): MTX78_21730, MTX78_02530.
* L-Glutamate <=> Ammonia. L-Glutamate + NADP+ + H2O <=> 2-Oxoglutarate + Ammonia + NADPH + H+ (R00248, EC 1.4.1.3). Catalysed by glutamate dehydrogenase (NAD(P)+): MTX78_21730, MTX78_02530.
* L-Glutamine => Ammonia. L-Glutamine + H2O <=> L-Glutamate + Ammonia (R00256, EC 3.5.1.2, 6.3.5.5). Catalysed by carbamoyl-phosphate synthase large subunit: carB; carbamoyl-phosphate synthase small subunit: carA; phosphoribosylformylglycinamidine synthase subunit PurQ / glutaminase: MTX78_21045.
* Urea => Ammonia + HCO3-. Urea + 2 H2O <=> HCO3- + 2 Ammonia (R13420, EC 3.5.1.5). Catalysed by urease subunit alpha: ureC (MTX78_13345); urease subunit gamma/beta: MTX78_13320.
* 2-Oxoglutarate => L-Glutamate. L-Aspartate + 2-Oxoglutarate <=> Oxaloacetate + L-Glutamate (R00355, EC 2.6.1.1). Catalysed by aspartate aminotransferase: MTX78_06285, MTX78_10110, MTX78_15565, MTX78_03625.
